EMBL GEMs Citreimonas salinaria DSM 26880: Valine, leucine, and isoleucine metabolism
Organism: Citreimonas salinaria DSM 26880
18 reactions and 18 genes.
The model file names no subsystems; reactions are grouped by the subsystem or pathway that their identifiers have in BiGG, VMH, KEGG or MetaCyc, so a group may be only a fragment of its pathway.

1. 3-hydroxyisobutyryl-CoA hydrolase, EC 3.1.2.4
   H2O + (S)-3-Hydroxyisobutyryl-CoA -> CoA + H+ + 3-Hydroxy-2-methylpropanoate  (cytosol)
   Genes: WP_089882823.1

2. 3-hydroxyisobutyrate dehydrogenase, EC 1.1.1.35
   NAD+ + 3-Hydroxy-2-methylpropanoate -> H+ + NADH + (S)-Methylmalonate semialdehyde  (cytosol)
   Genes: WP_089882089.1

3. Acetolactate synthase, EC 2.2.1.6
   H+ + 2 Pyruvate -> (S)-2-Acetolactate + CO2  (cytosol)
   Genes: WP_089879475.1 and WP_089879478.1

4. Ketol-acid reductoisomerase (2,3-dihydroxy-3-methylbutanoate), EC 1.1.1.86
   (R)-2,3-Dihydroxy-3-methylbutanoate + NADP+ <-> (S)-2-Acetolactate + H+ + NADPH  (cytosol)
   Genes: WP_089883470.1

5. Acyl CoA dehydrogenase  isobutyryl CoA, EC 1.3.99.2
   O2 + 2 Isobutyryl-CoA -> 2 H2O + 2 2-Methylprop-2-enoyl-CoA  (cytosol)
   Genes: WP_089882085.1

6. Dihydroxy-acid dehydratase (2,3-dihydroxy-3-methylbutanoate), EC 4.2.1.9
   (R)-2,3-Dihydroxy-3-methylbutanoate -> 3-Methyl-2-oxobutanoate + H2O  (cytosol)
   Genes: WP_089882320.1 or WP_089883979.1 or WP_089884101.1

7. 2-isopropylmalate synthase, EC 2.3.3.13
   3-Methyl-2-oxobutanoate + Acetyl-CoA + H2O -> 3-Carboxy-3-hydroxy-4-methylpentanoate + CoA + H+  (cytosol)
   Genes: WP_089884426.1

8. 2-isopropylmalate hydratase, EC 4.2.1.33
   2-Isopropylmaleate + H2O <-> 3-Carboxy-3-hydroxy-4-methylpentanoate  (cytosol)
   Genes: WP_089877882.1 or (WP_089877876.1 and WP_089877882.1)

9. Valine transaminase, EC 2.6.1.6
   2-Oxoglutarate + L-Valine <-> 3-Methyl-2-oxobutanoate + L-Glutamate  (cytosol)
   Genes: WP_089882985.1 or WP_089884920.1

10. Isoleucine transaminase, EC 2.6.1.42
   2-Oxoglutarate + L-Isoleucine <-> (S)-3-Methyl-2-oxopentanoate + L-Glutamate  (cytosol)
   Genes: WP_089882985.1 or WP_089884920.1

11. Leucine transaminase (irreversible), EC 2.6.1.67
   4-Methyl-2-oxopentanoate + L-Glutamate -> 2-Oxoglutarate + L-Leucine  (cytosol)
   Genes: WP_089882985.1 or WP_089884920.1

12. 3-isopropylmalate dehydrogenase, EC 1.1.1.85
   3-Carboxy-2-hydroxy-4-methylpentanoate + NAD+ -> 3-Carboxy-4-methyl-2-oxopentanoate + H+ + NADH  (cytosol)
   Genes: WP_089877865.1

13. 2-Oxo-4-methyl-3-carboxypentanoate decarboxylation, EC 1.1.1.85
   3-Carboxy-4-methyl-2-oxopentanoate + H+ -> 4-Methyl-2-oxopentanoate + CO2  (cytosol)
   Genes: none (spontaneous)

14. 3-isopropylmalate dehydratase, EC 4.2.1.33
   3-Carboxy-2-hydroxy-4-methylpentanoate <-> 2-Isopropylmaleate + H2O  (cytosol)
   Genes: WP_089877882.1 or (WP_089877876.1 and WP_089877882.1)

15. L-threonine deaminase, EC 4.3.1.19
   L-Threonine -> 2-Oxobutanoate + Ammonium  (cytosol)
   Genes: WP_089878187.1 or WP_089883325.1 or WP_089884864.1

16. 2-aceto-2-hydroxybutanoate synthase, EC 2.2.1.6
   2-Oxobutanoate + H+ + Pyruvate -> (S)-2-Aceto-2-hydroxybutanoate + CO2  (cytosol)
   Genes: WP_089879475.1 and WP_089879478.1

17. Ketol-acid reductoisomerase (2-Acetolactate), EC 1.1.1.86
   (S)-2-Aceto-2-hydroxybutanoate + H+ + NADPH <-> (R)-2,3-Dihydroxy-3-methylpentanoate + NADP+  (cytosol)
   Genes: WP_089883470.1

18. Dihydroxy-acid dehydratase (2,3-dihydroxy-3-methylpentanoate), EC 4.2.1.9
   (R)-2,3-Dihydroxy-3-methylpentanoate -> (S)-3-Methyl-2-oxopentanoate + H2O  (cytosol)
   Genes: WP_089882320.1 or WP_089883979.1 or WP_089884101.1

Genes: WP_089882823.1, WP_089879475.1, WP_089879478.1, WP_089882085.1, WP_089882320.1, WP_089883979.1, WP_089884101.1, WP_089882089.1, WP_089882985.1, WP_089884920.1, WP_089877865.1, WP_089877882.1, WP_089877876.1, WP_089884426.1, WP_089883470.1, WP_089878187.1, WP_089883325.1, WP_089884864.1